Pathway: Homologous recombination - Sinocyclocheilus anshuiensis
KEGG pathway sanh03440
Organism: Sinocyclocheilus anshuiensis (Eukaryotes > Animals > Fishes > Cypriniformes)
Derived from the reference map by orthology, which does not show that the pathway is active here.
Class: Genetic Information Processing > Replication and repair

Interactions and regulation (reference wiring, genes placed by orthology)
rad50/107661722 [RAD50] binds mre11a and rbbp8.
rad50/107661722 [RAD50] is linked to nbn/107657590 [NBN] (relation type not given).
rbbp8 binds mre11a.
brip1/107685073 [BRIP1] binds topbp1/107696488 [TOPBP1].
107680561 [BABAM]/107685168 [BABAM] binds babam2/107697534 [BRE], brcc3/107661795 [BRCC3] and 107681177 [FAM175A]/107703595 [FAM175A].
107680561 [BABAM]/107685168 [BABAM] is linked to 107692782 [UIMC1]/107697369 [UIMC1] (relation type not given).
palb2 binds brca2/107682889 [BRCA2].
brca2/107682889 [BRCA2] binds 107665659 [SHFM1]/107670206 [SHFM1].
sycp3/107695593 [SYCP3]/107695598 [SYCP3] inhibits brca2/107682889 [BRCA2].

Genes
pnpt1 (107695185): polyribonucleotide nucleotidyltransferase 1, mitochondrial [K00962; EC 2.7.7.8]
cdk1 (107663295): cyclin-dependent kinase 1-like [K02087; EC 2.7.11.22, 2.7.11.23]
107671106: cyclin-dependent kinase 1 [K02087; EC 2.7.11.22, 2.7.11.23]
cdk2 (107683630): cyclin-dependent kinase 2 isoform X1 [K02206; EC 2.7.11.22]
107696023: cyclin-dependent kinase 2-like [K02206; EC 2.7.11.22]
107670920: DNA replication licensing factor mcm5-like [K02209; EC 5.6.2.3]
mcm5 (107703892): DNA replication licensing factor mcm5 [K02209; EC 5.6.2.3]
mcm7 (107665623): LOW QUALITY PROTEIN: DNA replication licensing factor mcm7-B-like [K02210; EC 5.6.2.3]
107704527: DNA replication licensing factor mcm7-like [K02210; EC 5.6.2.3]
mcm4 (107667215): LOW QUALITY PROTEIN: DNA replication licensing factor MCM4 [K02212; EC 5.6.2.3]
107677264: DNA replication licensing factor mcm4-like [K02212; EC 5.6.2.3]
107681196: serine/threonine-protein kinase Chk1-like isoform X1 [K02216; EC 2.7.11.1]
107703487: serine/threonine-protein kinase Chk1-like [K02216; EC 2.7.11.1]
pold1 (107653418): DNA polymerase delta catalytic subunit-like [K02327; EC 2.7.7.7]
107690328: DNA polymerase delta catalytic subunit-like [K02327; EC 2.7.7.7]
pold2 (107702813): DNA polymerase delta subunit 2 [K02328]
mcm2 (107698564): DNA replication licensing factor MCM2 [K02540; EC 5.6.2.3]
107702622: DNA replication licensing factor mcm2-like [K02540; EC 5.6.2.3]
107696145: zygotic DNA replication licensing factor mcm3-like [K02541; EC 5.6.2.3]
mcm3l (107697457): maternal DNA replication licensing factor mcm3-like isoform X1 [K02541; EC 5.6.2.3]
107698330: DNA replication licensing factor MCM3-like [K02541; EC 5.6.2.3]
mcm6l (107656140): maternal DNA replication licensing factor mcm6-like [K02542; EC 5.6.2.3]
107660137: DNA replication licensing factor MCM6-like [K02542; EC 5.6.2.3]
107688862: DNA replication licensing factor MCM6-like [K02542; EC 5.6.2.3]
107683837: cell cycle checkpoint protein RAD1-like [K02830; EC 3.1.11.2]
107690438: cell cycle checkpoint protein RAD1-like isoform X1 [K02830; EC 3.1.11.2]
107656434: single-stranded DNA-binding protein, mitochondrial-like [K03111]
ssbp1 (107658933): single-stranded DNA-binding protein, mitochondrial-like [K03111]
107674657: DNA topoisomerase 3-alpha-like [K03165; EC 5.6.2.1]
top3a (107703423): DNA topoisomerase 3-alpha-like [K03165; EC 5.6.2.1]
107704992: DNA topoisomerase 3-beta-1-like [K03165; EC 5.6.2.1]
107705001: DNA topoisomerase 3-beta-1-like [K03165; EC 5.6.2.1]
pold3 (107681185): LOW QUALITY PROTEIN: DNA polymerase delta subunit 3 [K03504]
107681526: DNA polymerase delta subunit 3-like [K03504]
107664544: DNA polymerase delta subunit 4-like [K03505]
107674245: DNA polymerase delta subunit 4-like [K03505]
107672786: cellular tumor antigen p53-like isoform X1 [K04451]
107687672: cellular tumor antigen p53 isoform X1 [K04451]
rad51 (107685364): DNA repair protein RAD51 homolog 1 isoform X1 [K04482]
107697085: DNA repair protein RAD51 homolog A-like [K04482]
atm (107655812): serine-protein kinase ATM [K04728; EC 2.7.11.1]
107677746: serine/threonine-protein kinase ATR-like [K06640; EC 2.7.11.1]
107700496: LOW QUALITY PROTEIN: serine/threonine-protein kinase ATR-like [K06640; EC 2.7.11.1]
107653214: serine/threonine-protein kinase Chk2-like [K06641; EC 2.7.11.1]
107667648: serine/threonine-protein kinase Chk2-like [K06641; EC 2.7.11.1]
rad17 (107672793): cell cycle checkpoint protein RAD17-like [K06662]
107673420: cell cycle checkpoint protein RAD17-like [K06662]
rpa1 (107664922): replication protein A 70 kDa DNA-binding subunit [K07466]
107685155: replication protein A 70 kDa DNA-binding subunit-like [K07466]
mlh1 (107679174): DNA mismatch repair protein Mlh1 [K08734]
msh6 (107679164): DNA mismatch repair protein Msh6 isoform X1 [K08737]
107682889: breast cancer type 2 susceptibility protein homolog [K08775]
brca2 (107704788): breast cancer type 2 susceptibility protein isoform X1 [K08775]
mus81 (107675493): crossover junction endonuclease MUS81 isoform X1 [K08991; EC 3.1.22.-]
107683572: crossover junction endonuclease MUS81-like [K08991; EC 3.1.22.-]
107659319: structure-specific endonuclease subunit SLX4-like [K10484]
107658971: ubiquitin-conjugating enzyme E2 N-like isoform X1 [K10580; EC 2.3.2.23]
107662231: ubiquitin-conjugating enzyme E2 N-like [K10580; EC 2.3.2.23]
107662232: ubiquitin-conjugating enzyme E2 N-like [K10580; EC 2.3.2.23]
ube2na (107686238): ubiquitin-conjugating enzyme E2 N [K10580; EC 2.3.2.23]
107673457: E3 ubiquitin-protein ligase HERC2-like [K10595; EC 2.3.2.26]
107685329: E3 ubiquitin-protein ligase HERC2-like [K10595; EC 2.3.2.26]
107657944: E3 ubiquitin-protein ligase RAD18-like isoform X1 [K10627; EC 2.3.2.27]
107673612: E3 ubiquitin-protein ligase RAD18-like isoform X1 [K10627; EC 2.3.2.27]
107669457: E3 ubiquitin-protein ligase RNF8-like [K10667; EC 2.3.2.27]
rnf8 (107704050): E3 ubiquitin-protein ligase RNF8-like isoform X1 [K10667; EC 2.3.2.27]
107660605: BRCA1-associated RING domain protein 1-like isoform X1 [K10683]
ube2v2 (107667214): ubiquitin-conjugating enzyme E2 variant 2 [K10704]
107677285: ubiquitin-conjugating enzyme E2 variant 2 [K10704]
107683645: ubiquitin-conjugating enzyme E2 variant 1-like [K10704]
ube2v1 (107696031): ubiquitin-conjugating enzyme E2 variant 1 [K10704]
topbp1 (107691447): DNA topoisomerase 2-binding protein 1 [K10728]
107696488: LOW QUALITY PROTEIN: DNA topoisomerase 2-binding protein 1-A-like [K10728]
recql4 (107693301): ATP-dependent DNA helicase Q4 [K10730; EC 5.6.2.4]
107689013: replication protein A 32 kDa subunit-like [K10739]
rpa2 (107689153): replication protein A 32 kDa subunit [K10739]
rpa3 (107672835): replication protein A 14 kDa subunit-like [K10740]
107702426: replication protein A 14 kDa subunit-like [K10740]
107702436: replication protein A 14 kDa subunit-like [K10740]
dna2 (107666538): DNA replication ATP-dependent helicase/nuclease DNA2-like [K10742; EC 5.6.2.3, 3.1.-.-]
107676588: LOW QUALITY PROTEIN: DNA replication ATP-dependent helicase/nuclease DNA2-like [K10742; EC 5.6.2.3, 3.1.-.-]
107670802: exonuclease 1-like [K10746; EC 3.1.-.-]
107689786: exonuclease 1-like [K10746; EC 3.1.-.-]
107659894: DNA ligase 1-like isoform X1 [K10747; EC 6.5.1.1, 6.5.1.6, 6.5.1.7]
107692877: DNA ligase 1-like isoform X1 [K10747; EC 6.5.1.1, 6.5.1.6, 6.5.1.7]
mre11a (107701434): double-strand break repair protein MRE11A [K10865]
107661722: DNA repair protein RAD50-like [K10866; EC 3.6.-.-]
rad50 (107684216): DNA repair protein RAD50-like [K10866; EC 3.6.-.-]
107657590: nibrin-like [K10867]
nbn (107699542): nibrin-like [K10867]
107664825: DNA repair protein RAD51 homolog 2-like isoform X1 [K10869]
rad51c (107686132): DNA repair protein RAD51 homolog 3 [K10870]
107691693: DNA repair protein RAD51 homolog 3-like [K10870]
rad51d (107689375): DNA repair protein RAD51 homolog 4 isoform X1 [K10871]
107691813: DNA repair protein RAD51 homolog 4-like [K10871]
107661505: DNA repair protein RAD52 homolog isoform X1 [K10873]
rad54l (107686765): DNA repair and recombination protein RAD54-like [K10875; EC 5.6.2.-]
rad54b (107687810): DNA repair and recombination protein RAD54B [K10877; EC 5.6.2.-]
107655796: DNA repair protein XRCC2-like [K10879]
xrcc2 (107664654): DNA repair protein XRCC2-like [K10879]
107683971: DNA repair protein XRCC3-like [K10880]
xrcc3 (107701464): DNA repair protein XRCC3 [K10880]
107665659: 26S proteasome complex subunit DSS1 [K10881]
107670206: 26S proteasome complex subunit DSS1 [K10881]
eme1 (107657271): crossover junction endonuclease EME1 [K10882; EC 3.1.22.-]
eme2 (107667130): crossover junction endonuclease EME1-like [K10882; EC 3.1.22.-]
fancm (107687205): Fanconi anemia group M protein isoform X1 [K10896]
palb2 (107692659): partner and localizer of BRCA2 [K10897]
wrn (107665470): Werner syndrome ATP-dependent helicase [K10900; EC 5.6.2.4]
107690361: Bloom syndrome protein homolog isoform X1 [K10901; EC 5.6.2.4]
107691123: Bloom syndrome protein homolog isoform X1 [K10901; EC 5.6.2.4]
recql5 (107665684): ATP-dependent DNA helicase Q5 [K10902; EC 5.6.2.4]
hus1 (107698701): checkpoint protein HUS1 [K10903]
107695618: ATR-interacting protein-like isoform X1 [K10905]
atrip (107704446): ATR-interacting protein-like [K10905]
rmi1 (107664521): recQ-mediated genome instability protein 1 [K10990]
107678385: recQ-mediated genome instability protein 1-like [K10990]
107661933: cell cycle checkpoint control protein RAD9A-like [K10994; EC 3.1.11.2]
107665270: cell cycle checkpoint control protein RAD9A-like [K10994; EC 3.1.11.2]
rtel1 (107656108): regulator of telomere elongation helicase 1 [K11136; EC 5.6.2.3]
107665833: regulator of telomere elongation helicase 1-like [K11136; EC 5.6.2.3]
h2af1al (107654705): histone H2A, sperm-like isoform X1 [K11251]
107656935: histone H2AX-like [K11251]
107658571: histone H2A.V-like [K11251]
107658856: histone H2A.Z [K11251]
107667667: histone H2A-like [K11251]
107667675: histone H2A-like [K11251]
107667921: histone H2A-like [K11251]
107667922: histone H2A-like [K11251]
107668328: histone H2A-like [K11251]
107668411: histone H2A type 1-C-like [K11251]
macroh2a1 (107668450): core histone macro-H2A.1-like [K11251]
107668451: core histone macro-H2A.1-like [K11251]
h2az2a (107668744): histone H2A.V isoform X1 [K11251]
107670385: histone H2A.V-like [K11251]
107670793: histone H2A-like [K11251]
107671220: histone H2A-like [K11251]
107676734: histone H2A-like [K11251]
107676739: histone H2A-like [K11251]
h2ax (107677420): histone H2AX [K11251]
107678598: core histone macro-H2A.2-like [K11251]
107679959: histone H2A-like [K11251]
107682029: histone H2A [K11251]
107682416: histone H2A.Z-like [K11251]
107686736: histone H2A-like [K11251]
107686748: histone H2A-like [K11251]
107690786: histone H2A-like [K11251]
107690886: histone H2AX-like [K11251]
107691636: histone H2A-like [K11251]
107693984: histone H2A-like [K11251]
107693985: histone H2A-like [K11251]
107694465: late histone H2A.2.2-like [K11251]
107694713: histone H2A-like [K11251]
107694801: histone H2A-like [K11251]
107694833: histone H2A-like [K11251]
107695926: histone H2A-like [K11251]
107699309: core histone macro-H2A.2 [K11251]
107701758: histone H2A-like [K11251]
pds5a (107671921): sister chromatid cohesion protein PDS5 homolog A [K11267]
107683122: sister chromatid cohesion protein PDS5 homolog B-like isoform X1 [K11267]
107700294: sister chromatid cohesion protein PDS5 homolog A-like isoform X1 [K11267]
107704775: sister chromatid cohesion protein PDS5 homolog B-like [K11267]
107659283: histone H1-like [K11275]
107661881: histone H1-like [K11275]
107663432: histone H1-like [K11275]
107667231: histone H1.0-like [K11275]
107667340: histone H1x-like [K11275]
107667674: histone H1-like [K11275]
107667918: histone H1-like [K11275]
107668413: histone H1-like [K11275]
107669607: histone H1.4-like [K11275]
107670792: histone H1-like [K11275]
107671218: histone H1-like [K11275]
107671219: histone H1-like [K11275]
107671565: histone H1-like [K11275]
107673434: histone H1-like [K11275]
107673562: histone H1x-like [K11275]
107676735: histone H1-like [K11275]
h1-0 (107677303): histone H1.0-B-like [K11275]
107678965: histone H1-like [K11275]
107678966: histone H1-like [K11275]
107694800: histone H1-like [K11275]
107703865: histone H1-like [K11275]
107661795: lys-63-specific deubiquitinase BRCC36 [K11864; EC 3.4.19.-]
brcc3 (107695097): lys-63-specific deubiquitinase BRCC36 isoform X1 [K11864; EC 3.4.19.-]
babam2 (107656747): BRCA1-A complex subunit BRE [K12173]
107697534: BRCA1-A complex subunit BRE-like [K12173]
107677699: structure-specific endonuclease subunit slx1-like isoform X1 [K15078; EC 3.6.1.-]
pif1 (107684929): ATP-dependent DNA helicase PIF1 [K15255; EC 5.6.2.3]
gen1 (107680833): flap endonuclease GEN homolog 1 [K15338; EC 3.1.-.-]
brip1 (107664950): Fanconi anemia group J protein homolog isoform X1 [K15362; EC 5.6.2.3]
107685073: Fanconi anemia group J protein homolog isoform X1 [K15362; EC 5.6.2.3]
rmi2 (107674720): recQ-mediated genome instability protein 2-like [K15365]
107703341: recQ-mediated genome instability protein 2-like [K15365]
107655204: E3 SUMO-protein ligase PIAS4-like isoform X1 [K16065; EC 2.3.2.27]
pias4b (107671795): E3 SUMO-protein ligase PIAS4-like [K16065; EC 2.3.2.27]
107676972: E3 SUMO-protein ligase PIAS4-like [K16065; EC 2.3.2.27]
sycp3 (107666284): synaptonemal complex protein 3-like [K19528]
107695593: synaptonemal complex protein 3-like [K19528]
107695598: synaptonemal complex protein 3-like [K19528]
rbbp8 (107667168): DNA endonuclease RBBP8 [K20773; EC 3.1.-.-]
107681177: BRCA1-A complex subunit Abraxas-like [K20774]
107703595: BRCA1-A complex subunit Abraxas isoform X1 [K20774]
107692782: BRCA1-A complex subunit RAP80-like isoform X1 [K20775]
107697369: BRCA1-A complex subunit RAP80-like isoform X1 [K20775]
107680561: BRISC and BRCA1-A complex member 1-like [K20776]
107685168: BRISC and BRCA1-A complex member 1 [K20776]
107680097: E3 ubiquitin-protein ligase RNF168-like [K20779; EC 2.3.2.31]
107704301: E3 ubiquitin-protein ligase RNF168-like [K20779; EC 2.3.2.31]
107671182: mediator of DNA damage checkpoint protein 1-like [K20780]
107700173: mediator of DNA damage checkpoint protein 1-like [K20780]
107695350: tumor suppressor p53-binding protein 1 [K20915]
tp53bp1 (107701279): tumor suppressor p53-binding protein 1 [K20915]
nsmce2 (107657624): E3 SUMO-protein ligase NSE2 isoform X1 [K22756; EC 2.3.2.-]
107699494: E3 SUMO-protein ligase NSE2-like [K22756; EC 2.3.2.-]
107678605: fidgetin-like protein 1 [K22766; EC 5.6.2.-]
107698153: fidgetin-like protein 1 isoform X1 [K22766; EC 5.6.2.-]
smc5 (107667269): structural maintenance of chromosomes protein 5 isoform X1 [K22803]
107705043: structural maintenance of chromosomes protein 5-like [K22803]
107654001: structural maintenance of chromosomes protein 6-like [K22804]
107681697: structural maintenance of chromosomes protein 6-like [K22804]
107681721: structural maintenance of chromosomes protein 6-like [K22804]
smc6 (107692551): structural maintenance of chromosomes protein 6-like [K22804]
107701334: structural maintenance of chromosomes protein 6-like isoform X1 [K22804]
spidr (107667220): DNA repair-scaffolding protein isoform X1 [K22806]
nsmce1 (107674733): non-structural maintenance of chromosomes element 1 homolog [K22817; EC 2.3.2.27]
107660884: non-structural maintenance of chromosomes element 3 homolog [K22823]
107704229: non-structural maintenance of chromosomes element 3 homolog [K22823]
107673861: non-structural maintenance of chromosomes element 4 homolog A-like [K22825]
107688307: non-structural maintenance of chromosomes element 4 homolog A-like [K22825]
zswim7 (107665024): zinc finger SWIM domain-containing protein 7 isoform X1 [K25770]
107688637: zinc finger SWIM domain-containing protein 7-like [K25770]
swsap1 (107661660): uncharacterized protein LOC107661660 [K25771]
107695681: LOW QUALITY PROTEIN: uncharacterized protein LOC107695681 [K25771]
107703243: SMC5-SMC6 complex localization factor protein 1-like [K26126]
107678590: LOW QUALITY PROTEIN: SMC5-SMC6 complex localization factor protein 2-like [K26127]
107690156: SMC5-SMC6 complex localization factor protein 2-like [K26127]
